Organism: Mus musculus
Source: Rat Genome Database disease ontology annotations
Evidence codes: ISO sequence orthology

Genes annotated directly (1):
- Ndst1 (N-deacetylase/N-sulfotransferase (heparan glucosaminyl) 1): ISO from OMIM; ISO from ClinVar PMID:25125150

Disease: autosomal recessive intellectual developmental disorder 46
An autosomal recessive intellectual developmental disorder that has material basis in homozygous mutation in the NDST1 gene on chromosome 5q33.
Identifier: DOID:0081210
Synonyms: intellectual disability, autosomal recessive 46; mental retardation, autosomal recessive 46; MRT46; NDST1-RELATED CONDITION
Parent terms: is a autosomal recessive intellectual developmental disorder
